L-methionine biosynthesis via de novo pathway in Austwickia chelonae NBRC 105200

Class: Amino-acid biosynthesis. Proteins placed by automatic annotation (unreviewed entries).

Sub-pathway: L-homoserine from L-aspartate
Step 1 of 3: aspartate kinase (EC 2.7.2.4). Genes: ask (AUCHE_04_01330, K6W5J6)
  L-aspartate + ATP = 4-phospho-L-aspartate + ADP [RHEA:23776]
Step 2 of 3: aspartate-semialdehyde dehydrogenase (EC 1.2.1.11). Genes: asd (AUCHE_04_01320, K6ULB0)
  L-aspartate 4-semialdehyde + phosphate + NADP(+) = 4-phospho-L-aspartate + NADPH + H(+) [RHEA:24284]
Step 3 of 3: homoserine dehydrogenase (EC 1.1.1.3). Genes: hom (AUCHE_02_00940, K6W4J8)
  L-homoserine + NAD(+) = L-aspartate 4-semialdehyde + NADH + H(+) [RHEA:15757]
  L-homoserine + NADP(+) = L-aspartate 4-semialdehyde + NADPH + H(+) [RHEA:15761]

Sub-pathway: L-methionine from L-homocysteine (MetH route)
Step 1 of 1: methionine synthase (EC 2.1.1.13). Genes: metH (AUCHE_05_00470, K6W5P4)
  (6S)-5-methyl-5,6,7,8-tetrahydrofolate + L-homocysteine = (6S)-5,6,7,8-tetrahydrofolate + L-methionine [RHEA:11172]

Sub-pathway: O-acetyl-L-homoserine from L-homoserine
Step 1 of 1: homoserine O-acetyltransferase (EC 2.3.1.31). Genes: metA (AUCHE_17_00450, K6V9B6)
  L-homoserine + acetyl-CoA = O-acetyl-L-homoserine + CoA [RHEA:13701]
